Myo-inositol degradation into D-glucuronate in Macaca mulatta

Class: Polyol metabolism. Proteins placed by automatic annotation (unreviewed entries).

Sub-pathway: D-glucuronate from myo-inositol
Step 1 of 1: inositol oxygenase (EC 1.13.99.1). Genes: MIOX (F6ZU68)
  myo-inositol + O2 = D-glucuronate + H2O + H(+) [RHEA:23696]
